# Aminobenzoate degradation - Mycobacterium kiyosense
KEGG pathway mky00627
Organism: Mycobacterium kiyosense (Prokaryotes > Bacteria > Actinomycetota > Mycobacterium)
Genes are placed on KEGG's reference pathway by orthology. The organism may not use every step.
Only part of this genome's gene assignments is listed here.
Class: Metabolism > Xenobiotics biodegradation and metabolism

## Reactions
* 2,3-Dihydroxybenzoate => Catechol. 2,3-Dihydroxybenzoate <=> Catechol + CO2 (R00821, EC 4.1.1.46). Catalysed by 2,3-dihydroxybenzoate decarboxylase: IWGMT90018_01090.
* Benzoyl phosphate => Benzoate. Benzoyl phosphate + H2O <=> Benzoate + Orthophosphate (R01421, EC 3.6.1.7). Catalysed by acylphosphatase: acyP (IWGMT90018_40370).
* Phenol => 4-Hydroxybenzoate. 4-Hydroxybenzoate <=> Phenol + CO2 (R01238, EC 4.1.1.61). Catalysed by flavin prenyltransferase: IWGMT90018_31140.
* Phenol => Phenolic phosphate. Phenol + ATP + H2O <=> Phenolic phosphate + AMP + Orthophosphate (R05625, EC 2.7.1.238). Catalysed by phenol phosphorylase subunit beta: IWGMT90018_46640.
* Crotonoyl-CoA => (S)-3-Hydroxybutanoyl-CoA. (S)-3-Hydroxybutanoyl-CoA <=> Crotonoyl-CoA + H2O (R03026, EC 4.2.1.17). Catalysed by enoyl-CoA hydratase: echA17 (IWGMT90018_17810), echA12 (IWGMT90018_34990), IWGMT90018_47620, echA8 (IWGMT90018_50640).
* Thiobenzamide => Thiobenzamide S-oxide. Thiobenzamide + Oxygen + NADPH + H+ <=> Thiobenzamide S-oxide + NADP+ + H2O (R07836, EC 1.14.13.-). Catalysed by monooxygenase: IWGMT90018_19670.
* Thiobenzamide S-oxide => Thiobenzamide S,S-dioxide. Thiobenzamide S-oxide + NADPH + H+ + Oxygen <=> Thiobenzamide S,S-dioxide + NADP+ + H2O (R07837, EC 1.14.13.-). Catalysed by monooxygenase: IWGMT90018_19670.
* Benzamide => Benzoate. Benzamide + H2O <=> Benzoate + Ammonia (R05590, EC 3.5.1.4). Catalysed by amidase: IWGMT90018_01620, IWGMT90018_09310, amiA2 (IWGMT90018_21270), amiB2 (IWGMT90018_47890).
* Gallate => 1,2,3-Trihydroxybenzene. Gallate <=> 1,2,3-Trihydroxybenzene + CO2 (R03247, EC 4.1.1.59). Catalysed by gallate decarboxylase subunit C: IWGMT90018_31170.
